Organism: Tolypothrix tenuis PCC 7101. Proteins placed by automatic annotation (unreviewed entries).

Sub-pathway: FAD from FMN
Step 1 of 1: FAD synthase (EC 2.7.7.2); riboflavin kinase (EC 2.7.1.26). Genes: NIES37_47480 (A0A1Z4N526)
  FMN + ATP + H(+) = FAD + diphosphate [RHEA:17237]
  riboflavin + ATP = FMN + ADP + H(+) [RHEA:14357]

Pathway: FAD biosynthesis (cofactor biosynthesis) in Tolypothrix tenuis PCC 7101.
